Pathway: Butanoate metabolism - Candidatus Borrelia fainii
KEGG pathway bfai00650
Organism: Candidatus Borrelia fainii (Prokaryotes > Bacteria > Spirochaetota > Borrelia)
Projected from a reference pathway through KEGG orthologs, so not all of it need apply to this organism.
Class: Metabolism > Carbohydrate metabolism

## Reactions
  Acetyl-CoA <=> Acetoacetyl-CoA. 2 Acetyl-CoA <=> CoA + Acetoacetyl-CoA (R00238, EC 2.3.1.9). Catalysed by acetyl-CoA C-acetyltransferase: BOFE_07470.
  Acetoacetyl-CoA + Acetyl-CoA => (S)-3-Hydroxy-3-methylglutaryl-CoA. (S)-3-Hydroxy-3-methylglutaryl-CoA + CoA <=> Acetyl-CoA + H2O + Acetoacetyl-CoA (R01978, EC 2.3.3.10). Catalysed by hydroxymethylglutaryl-CoA synthase: BOFE_01900.
